A KEGG organism pathway
Organism: Corallococcus exiguus (Prokaryotes > Bacteria > Myxococcota > Corallococcus)
Projected from a reference pathway through KEGG orthologs, so not all of it need apply to this organism.

Reactions
- Chorismate <=> Isochorismate (R01717, EC 5.4.4.2). Catalysed by isochorismate synthase: dhbC (ACN6A2_39465); menaquinone-specific isochorismate synthase: ACN6A2_40090.
- Isochorismate => (2S,3S)-2,3-Dihydro-2,3-dihydroxybenzoate. Isochorismate + H2O <=> (2S,3S)-2,3-Dihydro-2,3-dihydroxybenzoate + Pyruvate (R03037, EC 3.3.2.1). Catalysed by bifunctional isochorismate lyase / aryl carrier protein: ACN6A2_39475.
- (2S,3S)-2,3-Dihydro-2,3-dihydroxybenzoate => 2,3-Dihydroxybenzoate. (2S,3S)-2,3-Dihydro-2,3-dihydroxybenzoate + NAD+ <=> 2,3-Dihydroxybenzoate + NADH + H+ (R01505, EC 1.3.1.28). Catalysed by 2,3-dihydro-2,3-dihydroxybenzoate dehydrogenase: ACN6A2_39460.
- 2,3-Dihydroxybenzoate => Enterochelin. 6 ATP + 3 2,3-Dihydroxybenzoate + 3 L-Serine <=> Enterochelin + 6 AMP + 6 Diphosphate (R07644, EC 6.3.2.14). Catalysed by bifunctional isochorismate lyase / aryl carrier protein: ACN6A2_39475; enterobactin synthetase component D / holo-[acyl-carrier protein] synthase: ACN6A2_26665; 2,3-dihydroxybenzoate---[aryl-carrier protein] ligase: ACN6A2_39470.

Other genes on the map
- /: holo-[acyl-carrier protein] synthase [EC:6.3.2.14 2.7.8.7]
- mxcG (ACN6A2_39480): (GenBank) myxochelin non-ribosomal peptide synthetase MxcG [K15653]
- mxcL (ACN6A2_39455): (GenBank) myxochelin

This pathway is Biosynthesis of siderophore group nonribosomal peptides - Corallococcus exiguus.
KEGG pathway cexi01053
Class: Metabolism > Metabolism of terpenoids and polyketides
